Integrated stress response (ISR) signaling pathway - Propioniciclava soli
KEGG pathway psoi04156
Organism: Propioniciclava soli (Prokaryotes > Bacteria > Actinomycetota > Propioniciclava)
Derived from the reference map by orthology, which does not show that the pathway is active here.
Only part of this genome's gene assignments is listed here.
Class: Cellular Processes > Cell growth and death

## Genes
* dnaK (PCC79_14055): molecular chaperone DnaK [K04043]
* groL (PCC79_02785): chaperonin GroEL [K04077; EC 5.6.1.7]
* groL (PCC79_05110): chaperonin GroEL [K04077; EC 5.6.1.7]
